# Fatty acid degradation - Psychrobacillus glaciei
KEGG pathway psyo00071
Organism: Psychrobacillus glaciei (Prokaryotes > Bacteria > Bacilli > Psychrobacillus)
Derived from the reference map by orthology, which does not show that the pathway is active here.
Class: Metabolism > Lipid metabolism

[beta-Oxidation (module M00087, complete in this genome)]
1) Palmitoyl-CoA => trans-Hexadec-2-enoyl-CoA. Palmitoyl-CoA + FAD <=> trans-Hexadec-2-enoyl-CoA + FADH2 (R01279, EC 1.3.8.7). Catalysed by acyl-CoA dehydrogenase: PB01_02545.
2) trans-Hexadec-2-enoyl-CoA <=> (S)-3-Hydroxyhexadecanoyl-CoA. (S)-3-Hydroxyhexadecanoyl-CoA <=> trans-Hexadec-2-enoyl-CoA + H2O (R04738, EC 4.2.1.17). Catalysed by enoyl-CoA hydratase: PB01_19140; enoyl-CoA hydratase: PB01_12720.
3) (S)-3-Hydroxyhexadecanoyl-CoA <=> 3-Oxopalmitoyl-CoA. (S)-3-Hydroxyhexadecanoyl-CoA + NAD+ <=> 3-Oxopalmitoyl-CoA + NADH + H+ (R04737, EC 1.1.1.35). Catalysed by 3-hydroxyacyl-CoA dehydrogenase: PB01_14005.
4) 3-Oxopalmitoyl-CoA <=> Tetradecanoyl-CoA + Acetyl-CoA. Tetradecanoyl-CoA + Acetyl-CoA <=> CoA + 3-Oxopalmitoyl-CoA (R03991, EC 2.3.1.16). Catalysed by acetyl-CoA acyltransferase: PB01_14000.
5) Tetradecanoyl-CoA => trans-Tetradec-2-enoyl-CoA. Tetradecanoyl-CoA + FAD <=> trans-Tetradec-2-enoyl-CoA + FADH2 (R03990, EC 1.3.8.7). Catalysed by acyl-CoA dehydrogenase: PB01_02545.
6) trans-Tetradec-2-enoyl-CoA <=> (S)-3-Hydroxytetradecanoyl-CoA. (S)-3-Hydroxytetradecanoyl-CoA <=> trans-Tetradec-2-enoyl-CoA + H2O (R04740, EC 4.2.1.17). Catalysed by enoyl-CoA hydratase: PB01_19140; enoyl-CoA hydratase: PB01_12720.
7) (S)-3-Hydroxytetradecanoyl-CoA <=> 3-Oxotetradecanoyl-CoA. (S)-3-Hydroxytetradecanoyl-CoA + NAD+ <=> 3-Oxotetradecanoyl-CoA + NADH (R04739, EC 1.1.1.35). Catalysed by 3-hydroxyacyl-CoA dehydrogenase: PB01_14005.
8) 3-Oxotetradecanoyl-CoA <=> Lauroyl-CoA + Acetyl-CoA. Lauroyl-CoA + Acetyl-CoA <=> CoA + 3-Oxotetradecanoyl-CoA (R03858, EC 2.3.1.16). Catalysed by acetyl-CoA acyltransferase: PB01_14000.
9) Lauroyl-CoA => 2-trans-Dodecenoyl-CoA. Lauroyl-CoA + FAD <=> 2-trans-Dodecenoyl-CoA + FADH2 (R03857, EC 1.3.8.7). Catalysed by acyl-CoA dehydrogenase: PB01_02545.
10) 2-trans-Dodecenoyl-CoA <=> (S)-3-Hydroxydodecanoyl-CoA. (S)-3-Hydroxydodecanoyl-CoA <=> 2-trans-Dodecenoyl-CoA + H2O (R04170, EC 4.2.1.17). Catalysed by enoyl-CoA hydratase: PB01_19140; enoyl-CoA hydratase: PB01_12720.
11) (S)-3-Hydroxydodecanoyl-CoA <=> 3-Oxododecanoyl-CoA. (S)-3-Hydroxydodecanoyl-CoA + NAD+ <=> 3-Oxododecanoyl-CoA + NADH + H+ (R04741, EC 1.1.1.35). Catalysed by 3-hydroxyacyl-CoA dehydrogenase: PB01_14005.
12) 3-Oxododecanoyl-CoA <=> Decanoyl-CoA + Acetyl-CoA. Decanoyl-CoA + Acetyl-CoA <=> CoA + 3-Oxododecanoyl-CoA (R04742, EC 2.3.1.16). Catalysed by acetyl-CoA acyltransferase: PB01_14000.
13) Decanoyl-CoA => trans-Dec-2-enoyl-CoA. Decanoyl-CoA + FAD <=> trans-Dec-2-enoyl-CoA + FADH2 (R04754, EC 1.3.8.7). Catalysed by acyl-CoA dehydrogenase: PB01_02545.
14) trans-Dec-2-enoyl-CoA <=> (S)-Hydroxydecanoyl-CoA. (S)-Hydroxydecanoyl-CoA <=> trans-Dec-2-enoyl-CoA + H2O (R04744, EC 4.2.1.17). Catalysed by enoyl-CoA hydratase: PB01_19140; enoyl-CoA hydratase: PB01_12720.
15) (S)-Hydroxydecanoyl-CoA <=> 3-Oxodecanoyl-CoA. (S)-Hydroxydecanoyl-CoA + NAD+ <=> 3-Oxodecanoyl-CoA + NADH + H+ (R04743, EC 1.1.1.35). Catalysed by 3-hydroxyacyl-CoA dehydrogenase: PB01_14005.
16) 3-Oxodecanoyl-CoA <=> Octanoyl-CoA + Acetyl-CoA. Octanoyl-CoA + Acetyl-CoA <=> CoA + 3-Oxodecanoyl-CoA (R03778, EC 2.3.1.16). Catalysed by acetyl-CoA acyltransferase: PB01_14000.
17) Octanoyl-CoA => trans-Oct-2-enoyl-CoA. Octanoyl-CoA + FAD <=> trans-Oct-2-enoyl-CoA + FADH2 (R03777, EC 1.3.8.7). Catalysed by acyl-CoA dehydrogenase: PB01_02545.
18) trans-Oct-2-enoyl-CoA <=> (S)-3-Hydroxyoctanoyl-CoA. (S)-3-Hydroxyoctanoyl-CoA <=> trans-Oct-2-enoyl-CoA + H2O (R04746, EC 4.2.1.17). Catalysed by enoyl-CoA hydratase: PB01_19140; enoyl-CoA hydratase: PB01_12720.
19) (S)-3-Hydroxyoctanoyl-CoA <=> 3-Oxooctanoyl-CoA. (S)-3-Hydroxyoctanoyl-CoA + NAD+ <=> 3-Oxooctanoyl-CoA + NADH + H+ (R04745, EC 1.1.1.35). Catalysed by 3-hydroxyacyl-CoA dehydrogenase: PB01_14005.
20) 3-Oxooctanoyl-CoA <=> Hexanoyl-CoA + Acetyl-CoA. Hexanoyl-CoA + Acetyl-CoA <=> CoA + 3-Oxooctanoyl-CoA (R04747, EC 2.3.1.16). Catalysed by acetyl-CoA acyltransferase: PB01_14000.
21) Hexanoyl-CoA => trans-Hex-2-enoyl-CoA. Hexanoyl-CoA + FAD <=> trans-Hex-2-enoyl-CoA + FADH2 (R04751, EC 1.3.8.1, 1.3.8.7). Catalysed by butyryl-CoA dehydrogenase: PB01_03265; acyl-CoA dehydrogenase: PB01_02545.
22) trans-Hex-2-enoyl-CoA <=> (S)-Hydroxyhexanoyl-CoA. (S)-Hydroxyhexanoyl-CoA <=> trans-Hex-2-enoyl-CoA + H2O (R04749, EC 4.2.1.17). Catalysed by enoyl-CoA hydratase: PB01_19140.
23) (S)-Hydroxyhexanoyl-CoA <=> 3-Oxohexanoyl-CoA. (S)-Hydroxyhexanoyl-CoA + NAD+ <=> 3-Oxohexanoyl-CoA + NADH + H+ (R04748, EC 1.1.1.35). Catalysed by 3-hydroxyacyl-CoA dehydrogenase: PB01_14005.
24) 3-Oxohexanoyl-CoA <=> Butanoyl-CoA + Acetyl-CoA. Acetyl-CoA + Butanoyl-CoA <=> CoA + 3-Oxohexanoyl-CoA (R01177, EC 2.3.1.16, 2.3.1.9). Catalysed by acetyl-CoA C-acetyltransferase: PB01_17270, PB01_00940, PB01_07240, PB01_03250; acetyl-CoA acyltransferase: PB01_14000.
25) Butanoyl-CoA => Crotonoyl-CoA. Butanoyl-CoA + FAD <=> FADH2 + Crotonoyl-CoA (R01175, EC 1.3.8.1, 1.3.8.7). Catalysed by butyryl-CoA dehydrogenase: PB01_03265; acyl-CoA dehydrogenase: PB01_02545.
26) Crotonoyl-CoA <=> (S)-3-Hydroxybutanoyl-CoA. (S)-3-Hydroxybutanoyl-CoA <=> Crotonoyl-CoA + H2O (R03026, EC 4.2.1.17). Catalysed by enoyl-CoA hydratase: PB01_19140; enoyl-CoA hydratase: PB01_12720.
27) (S)-3-Hydroxybutanoyl-CoA <=> Acetoacetyl-CoA. (S)-3-Hydroxybutanoyl-CoA + NAD+ <=> Acetoacetyl-CoA + NADH + H+ (R01975, EC 1.1.1.35). Catalysed by 3-hydroxyacyl-CoA dehydrogenase: PB01_14005.
28) Acetoacetyl-CoA <=> Acetyl-CoA. 2 Acetyl-CoA <=> CoA + Acetoacetyl-CoA (R00238, EC 2.3.1.16, 2.3.1.9). Catalysed by acetyl-CoA C-acetyltransferase: PB01_17270, PB01_00940, PB01_07240, PB01_03250; acetyl-CoA acyltransferase: PB01_14000.

[Further reactions]
Hexadecanoic acid <=> Palmitoyl-CoA. ATP + Hexadecanoic acid + CoA <=> AMP + Palmitoyl-CoA + Diphosphate (R01280, EC 6.2.1.3). Catalysed by long-chain-fatty-acid---CoA ligase: PB01_12730, PB01_15225.
Aldehyde <=> Fatty acid. Aldehyde + NAD+ + H2O <=> Fatty acid + NADH + H+ (R00631, EC 1.2.1.3). Catalysed by aldehyde dehydrogenase (NAD+): PB01_19130, PB01_05270.

[Modules complete in this genome]
beta-Oxidation, acyl-CoA synthesis (M00086)
beta-Oxidation (M00087)
